Organism: Chryseobacterium mucoviscidosis. Proteins placed by automatic annotation (unreviewed entries).

Sub-pathway: L-histidine from 5-phospho-alpha-D-ribose 1-diphosphate
Step 1 of 9: ATP phosphoribosyltransferase (EC 2.4.2.17). Genes: hisG (B0E34_13090, A0A202BYM9)
  1-(5-phospho-beta-D-ribosyl)-ATP + diphosphate = 5-phospho-alpha-D-ribose 1-diphosphate + ATP [RHEA:18473]
Step 3 of 9: phosphoribosyl-AMP cyclohydrolase (EC 3.5.4.19); phosphoribosyl-ATP diphosphatase (EC 3.6.1.31). Genes: hisI (B0E34_13125, A0A202BYV5)
  1-(5-phospho-beta-D-ribosyl)-5'-AMP + H2O = 1-(5-phospho-beta-D-ribosyl)-5-[(5-phospho-beta-D-ribosylamino)methylideneamino]imidazole-4-carboxamide [RHEA:20049]
  1-(5-phospho-beta-D-ribosyl)-ATP + H2O = 1-(5-phospho-beta-D-ribosyl)-5'-AMP + diphosphate + H(+) [RHEA:22828]
Step 4 of 9: 1-(5-phosphoribosyl)-5-[(5-phosphoribosylamino)methylideneamino]imidazole-4-carboxamide isomerase (EC 5.3.1.16). Genes: hisA (B0E34_13115, A0A202BY93)
  1-(5-phospho-beta-D-ribosyl)-5-[(5-phospho-beta-D-ribosylamino)methylideneamino]imidazole-4-carboxamide = 5-[(5-phospho-1-deoxy-D-ribulos-1-ylimino)methylamino]-1-(5-phospho-beta-D-ribosyl)imidazole-4-carboxamide [RHEA:15469]
Step 5 of 9: imidazole glycerol-phosphate synthase (EC 4.3.2.10). Genes: hisF (B0E34_13120, A0A202BYB5)
  5-[(5-phospho-1-deoxy-D-ribulos-1-ylimino)methylamino]-1-(5-phospho-beta-D-ribosyl)imidazole-4-carboxamide + L-glutamine = D-erythro-1-(imidazol-4-yl)glycerol 3-phosphate + 5-amino-1-(5-phospho-beta-D-ribosyl)imidazole-4-carboxamide + L-glutamate + H(+) [RHEA:24793]
Step 5 of 9: imidazole glycerol-phosphate synthase (EC 4.3.2.10); glutaminase (EC 3.5.1.2). Genes: hisH (B0E34_13110, A0A202BY85)
  5-[(5-phospho-1-deoxy-D-ribulos-1-ylimino)methylamino]-1-(5-phospho-beta-D-ribosyl)imidazole-4-carboxamide + L-glutamine = D-erythro-1-(imidazol-4-yl)glycerol 3-phosphate + 5-amino-1-(5-phospho-beta-D-ribosyl)imidazole-4-carboxamide + L-glutamate + H(+) [RHEA:24793]
  L-glutamine + H2O = L-glutamate + NH4(+) [RHEA:15889]
Step 6 of 9: imidazoleglycerol-phosphate dehydratase (EC 4.2.1.19); histidinol-phosphatase (EC 3.1.3.15). Genes: hisB (B0E34_13105, A0A202BY92)
  D-erythro-1-(imidazol-4-yl)glycerol 3-phosphate = 3-(imidazol-4-yl)-2-oxopropyl phosphate + H2O [RHEA:11040]
  L-histidinol phosphate + H2O = L-histidinol + phosphate [RHEA:14465]
Step 7 of 9: histidinol-phosphate transaminase (EC 2.6.1.9). Genes: hisC (B0E34_13100, A0A202BYA0)
  L-histidinol phosphate + 2-oxoglutarate = 3-(imidazol-4-yl)-2-oxopropyl phosphate + L-glutamate [RHEA:23744]
Step 9 of 9: histidinol dehydrogenase (EC 1.1.1.23). Genes: hisD (B0E34_13095, A0A202BYA2)
  L-histidinol + 2 NAD(+) + H2O = L-histidine + 2 NADH + 3 H(+) [RHEA:20641]

Pathway: L-histidine biosynthesis (amino-acid biosynthesis) in Chryseobacterium mucoviscidosis.
